Type V secretion system in Tritonibacter mobilis F1926

Genome GCF_000376545.2 (Alphaproteobacteria); 2 of 4 orthologous groups present.

- TamB, Autotransporter translocation and assembly protein TamB (COG2911): K529_RS11460 (WP_005616748.1, 1335 aa)
- Hia, Type Vc autotransporter adhesin, Ata/Hia family (COG5295): K529_RS10750 (WP_065317479.1, 3422 aa)
Not found in this genome: FhaC (COG2831), EstA (COG5571)
